L-proline degradation into L-glutamate in Nipponia nippon

Class: Amino-acid degradation. Proteins placed by automatic annotation (unreviewed entries).

Sub-pathway: L-glutamate from L-proline
Step 2 of 2: L-glutamate gamma-semialdehyde dehydrogenase (EC 1.2.1.88). Genes: Y956_03121 (A0A091UYB0)
  L-glutamate 5-semialdehyde + NAD(+) + H2O = L-glutamate + NADH + 2 H(+) [RHEA:30235]
